DNA damage response > base excision repair (BER) > apurinic/apyrimidinic (AP) endonuclease activities > AP-endonuclease (APE2)
Eragrostis curvula, MapMan bin assignment (PLAZA 5.0)

Identifier: 14.5.10.2
Parent bin: DNA damage response > base excision repair (BER) > apurinic/apyrimidinic (AP) endonuclease activities

Genes assigned to this bin (2):
- EJB05_43687
- EJB05_43697
